DTDP-L-rhamnose biosynthesis in Bowdeniella nasicola

Class: Carbohydrate biosynthesis. Proteins placed by automatic annotation (unreviewed entries).

Other members. Genes: SAMN02910418_01667 (A0A1H4BI31), BSZ39_09935 (A0A1Q5Q0N7)
